Clusters of the STRING functional association network
Organism: Caballeronia sordidicola

Mixed, incl. Secretion by the type IV secretion system, and DNA primase activity: GCA_000729995_02490; GCA_000729995_02493; DFH23_00953; GCA_000729995_02497; GCA_000729995_02498; DFH23_00950; DFH23_00948; GCA_000729995_02502; DFH23_00946; DFH23_00945; GCA_000729995_02505; GCA_000729995_02506
Protein secretion by the type IV secretion system, and Bacterial secretion system: GCA_000729995_02497; GCA_000729995_02498; DFH23_00950; GCA_000729995_02502; DFH23_00946; DFH23_00945
His Kinase A (phosphoacceptor) domain, and Putative diguanylate phosphodiesterase: DFH23_01857; DFH23_05719; DFH23_08719; DFH23_05169; GCA_000729995_01069; GCA_000729995_01072; GCA_000729995_01294; GCA_000729995_01671; GCA_000729995_02282; DFH23_05712; GCA_000729995_02477; GCA_000729995_02486; GCA_000729995_03482; GCA_000729995_03847; GCA_000729995_03867; DFH23_07189; DFH23_00211; DFH23_00223; DFH23_10169; GCA_000729995_04356; GCA_000729995_04357; DFH23_05301; DFH23_04971; GCA_000729995_05049; GCA_000729995_05050; GCA_000729995_05053; GCA_000729995_05126; GCA_000729995_05339; DFH23_04539; GCA_000729995_05723; DFH23_04552; DFH23_01599; DFH23_01601; DFH23_06337; DFH23_04545; GCA_000729995_06369; DFH23_09437; GCA_000729995_06927; GCA_000729995_06928; GCA_000729995_07116; GCA_000729995_07119; GCA_000729995_07210; DFH23_08935; GCA_000729995_07611; DFH23_06554; DFH23_06547; DFH23_01648; DFH23_04601; DFH23_04624; DFH23_05285; GCA_000729995_08619; GCA_000729995_08700; GCA_000729995_08855; GCA_000729995_08874; GCA_000729995_08896; DFH23_05448; DFH23_05272
His Kinase A (phosphoacceptor) domain, and Putative diguanylate phosphodiesterase: DFH23_01857; DFH23_05169; GCA_000729995_01069; GCA_000729995_01072; GCA_000729995_01294; GCA_000729995_01671; GCA_000729995_02282; DFH23_05712; GCA_000729995_02486; GCA_000729995_03847; GCA_000729995_03867; DFH23_07189; DFH23_00211; DFH23_00223; DFH23_10169; GCA_000729995_04356; GCA_000729995_04357; DFH23_04971; GCA_000729995_05049; GCA_000729995_05050; GCA_000729995_05053; GCA_000729995_05126; GCA_000729995_05339; DFH23_04539; GCA_000729995_05723; DFH23_04552; DFH23_01599; DFH23_01601; DFH23_06337; DFH23_04545; GCA_000729995_06369; DFH23_09437; GCA_000729995_06927; GCA_000729995_06928; GCA_000729995_07116; GCA_000729995_07119; GCA_000729995_07210; DFH23_08935; GCA_000729995_07611; DFH23_06554; DFH23_06547; DFH23_01648; DFH23_04601; DFH23_04624; DFH23_05285; GCA_000729995_08619; GCA_000729995_08700; GCA_000729995_08855; GCA_000729995_08874; GCA_000729995_08896; DFH23_05448; DFH23_05272
His Kinase A (phosphoacceptor) domain, and Putative diguanylate phosphodiesterase: DFH23_01857; DFH23_05169; GCA_000729995_01069; GCA_000729995_01072; GCA_000729995_01294; GCA_000729995_01671; GCA_000729995_02282; DFH23_05712; GCA_000729995_03847; GCA_000729995_03867; DFH23_00211; DFH23_00223; DFH23_10169; GCA_000729995_04356; GCA_000729995_04357; GCA_000729995_05126; GCA_000729995_05339; DFH23_04539; GCA_000729995_05723; DFH23_04552; DFH23_01599; DFH23_01601; DFH23_06337; DFH23_04545; DFH23_09437; GCA_000729995_06927; GCA_000729995_06928; GCA_000729995_07116; GCA_000729995_07119; GCA_000729995_07210; DFH23_08935; GCA_000729995_07611; DFH23_06554; DFH23_06547; DFH23_01648; DFH23_04601; DFH23_04624; DFH23_05285; GCA_000729995_08619; GCA_000729995_08700; GCA_000729995_08855; GCA_000729995_08874; GCA_000729995_08896; DFH23_05448; DFH23_05272
His Kinase A (phosphoacceptor) domain, and Putative diguanylate phosphodiesterase: DFH23_01857; DFH23_05169; GCA_000729995_01069; GCA_000729995_01072; GCA_000729995_01294; GCA_000729995_02282; DFH23_05712; GCA_000729995_03847; GCA_000729995_03867; DFH23_00211; DFH23_00223; DFH23_10169; GCA_000729995_04356; GCA_000729995_04357; GCA_000729995_05126; GCA_000729995_05339; DFH23_04539; GCA_000729995_05723; DFH23_04552; DFH23_01599; DFH23_06337; DFH23_04545; DFH23_09437; GCA_000729995_06927; GCA_000729995_06928; GCA_000729995_07116; GCA_000729995_07119; GCA_000729995_07210; DFH23_06547; DFH23_01648; DFH23_04601; DFH23_04624; DFH23_05285; GCA_000729995_08619; GCA_000729995_08700; GCA_000729995_08855; GCA_000729995_08874; DFH23_05448; DFH23_05272
His Kinase A (phosphoacceptor) domain, and Periplasmic sensor domain found in signal transduction proteins: DFH23_01857; GCA_000729995_01069; GCA_000729995_01072; GCA_000729995_01294; GCA_000729995_02282; GCA_000729995_03867; DFH23_00211; DFH23_00223; GCA_000729995_04356; GCA_000729995_05126; GCA_000729995_05339; DFH23_04539; GCA_000729995_05723; DFH23_04552; DFH23_06337; DFH23_04545; DFH23_09437; GCA_000729995_06927; GCA_000729995_06928; GCA_000729995_07116; GCA_000729995_07119; DFH23_06547; DFH23_01648; DFH23_04601; DFH23_04624; DFH23_05285; GCA_000729995_08619; GCA_000729995_08700; GCA_000729995_08855; GCA_000729995_08874; DFH23_05448; DFH23_05272
Histidine kinase-like ATPases, and cheY-homologous receiver domain: DFH23_01857; GCA_000729995_01072; GCA_000729995_01294; GCA_000729995_02282; GCA_000729995_03867; DFH23_00211; DFH23_00223; GCA_000729995_04356; GCA_000729995_05339; DFH23_04552; DFH23_06337; DFH23_04545; DFH23_09437; GCA_000729995_06927; GCA_000729995_06928; GCA_000729995_07116; GCA_000729995_07119; DFH23_06547; DFH23_01648; DFH23_04601; DFH23_04624; DFH23_05285; GCA_000729995_08619; GCA_000729995_08700; GCA_000729995_08855; GCA_000729995_08874
His Kinase A (phosphoacceptor) domain, and Periplasmic sensor domain found in signal transduction proteins: DFH23_01857; GCA_000729995_01294; GCA_000729995_03867; DFH23_00211; DFH23_00223; GCA_000729995_04356; GCA_000729995_05339; DFH23_04552; DFH23_04545; DFH23_09437; GCA_000729995_06927; GCA_000729995_06928; GCA_000729995_07116; GCA_000729995_07119; DFH23_06547; DFH23_01648; DFH23_04624; GCA_000729995_08619; GCA_000729995_08700; GCA_000729995_08855; GCA_000729995_08874
His Kinase A (phosphoacceptor) domain, and cheY-homologous receiver domain: GCA_000729995_01294; GCA_000729995_03867; DFH23_00211; DFH23_00223; GCA_000729995_05339; DFH23_04552; DFH23_04545; GCA_000729995_06927; GCA_000729995_06928; GCA_000729995_07119; DFH23_06547; DFH23_01648; DFH23_04624; GCA_000729995_08700; GCA_000729995_08855
Mixed, incl. Motif C-terminal to PAS motifs (likely to contribute to PAS structural domain), and Periplasmic sensor domain found in signal transduction proteins: GCA_000729995_01294; GCA_000729995_03867; DFH23_00223; GCA_000729995_05339; DFH23_04545; GCA_000729995_06928; GCA_000729995_07119; DFH23_06547; DFH23_01648; GCA_000729995_08700
Motif C-terminal to PAS motifs (likely to contribute to PAS structural domain), and cheY-homologous receiver domain: GCA_000729995_01294; GCA_000729995_03867; DFH23_00223; DFH23_04545; GCA_000729995_07119
Domain present in phytochromes and cGMP-specific phosphodiesterases., and cheY-homologous receiver domain: DFH23_00211; DFH23_04552; GCA_000729995_06927; DFH23_04624; GCA_000729995_08855
Aminoacyl-tRNA synthetase: DFH23_01883; argS; leuS; tyrS; aspS; GCA_000729995_01600; pheT; pheS; glyS; glyQ; ileS; valS; proS; DFH23_00113; metG; lysS
Mixed, incl. CHASE3 domain, and Histidine Phosphotransfer domain: DFH23_05169; GCA_000729995_03847; DFH23_10169; GCA_000729995_04357; DFH23_01599; GCA_000729995_07210
Aminoacyl-tRNA synthetase: argS; leuS; tyrS; aspS; pheT; pheS; ileS; valS; proS; metG; lysS
Putative diguanylate phosphodiesterase, and Diguanylate cyclase: DFH23_05048; DFH23_05051; DFH23_07819; DFH23_08035; GCA_000729995_04987; GCA_000729995_06919
tRNA synthetases class I (C) catalytic domain, and arginyl-tRNA aminoacylation: argS; ileS; proS; metG; lysS
RsbT co-antagonist protein rsbRD N-terminal domain, and Phosphoprotein: DFH23_05721; GCA_000729995_01434; DFH23_04909; DFH23_02376; DFH23_09471; GCA_000729995_07117
RsbT co-antagonist protein rsbRD N-terminal domain, and Two-component regulatory system: GCA_000729995_05255; GCA_000729995_05256; DFH23_04543; DFH23_04542; DFH23_02664; DFH23_02663
Two-component regulatory system, and Two-component sensor kinase N-terminal: GCA_000729995_05124; DFH23_04742; DFH23_04741; DFH23_06496; DFH23_06497; DFH23_04204; DFH23_04205; GCA_000729995_08699
Helix_turn_helix, Lux Regulon, and Histidine kinase: DFH23_08718; GCA_000729995_01296; GCA_000729995_01297; GCA_000729995_01298; DFH23_07340; DFH23_07339; DFH23_07338; DFH23_07332; DFH23_00230; GCA_000729995_04997; DFH23_06340; DFH23_01338; GCA_000729995_06971; DFH23_02902
Helix_turn_helix, Lux Regulon, and Histidine kinase: DFH23_08718; GCA_000729995_01296; GCA_000729995_01297; DFH23_07332; GCA_000729995_06971
Histidine kinase, and Helix_turn_helix, Lux Regulon: DFH23_07339; DFH23_07338; DFH23_00230; GCA_000729995_04997; DFH23_06340
Taxis: DFH23_04685; DFH23_03962; DFH23_03961; DFH23_03960; DFH23_03959; cheD; cheB; DFH23_03956; DFH23_03955; GCA_000729995_01953; GCA_000729995_02020; GCA_000729995_02311; GCA_000729995_02405; GCA_000729995_03528; GCA_000729995_03802; DFH23_07904; DFH23_07717; DFH23_06223; GCA_000729995_04405; DFH23_01260; GCA_000729995_05062; DFH23_04498; DFH23_04477; DFH23_04550; DFH23_04551; DFH23_01595; DFH23_01969; GCA_000729995_06826; GCA_000729995_06846; DFH23_09847; DFH23_07709; DFH23_01971; GCA_000729995_08416; GCA_000729995_08655; GCA_000729995_08657; DFH23_09924; GCA_000729995_08879; GCA_000729995_08880; GCA_000729995_08934; GCA_000729995_09104; GCA_000729995_09210
Taxis: DFH23_04685; DFH23_03962; DFH23_03961; DFH23_03960; DFH23_03959; cheD; cheB; DFH23_03956; DFH23_03955; GCA_000729995_01953; GCA_000729995_02020; GCA_000729995_02311; GCA_000729995_03802; DFH23_07904; DFH23_07717; DFH23_06223; GCA_000729995_04405; DFH23_01260; GCA_000729995_05062; DFH23_04498; DFH23_04550; DFH23_04551; DFH23_01595; DFH23_01969; GCA_000729995_06826; GCA_000729995_06846; DFH23_09847; GCA_000729995_08416; GCA_000729995_08655; GCA_000729995_08657; DFH23_09924; GCA_000729995_08879; GCA_000729995_08880; GCA_000729995_08934; GCA_000729995_09104; GCA_000729995_09210
Taxis, and Methyltransferase, chemotaxis proteins: DFH23_04685; DFH23_03962; DFH23_03961; DFH23_03960; DFH23_03959; cheD; cheB; DFH23_03956; DFH23_03955; GCA_000729995_01953; GCA_000729995_02020; GCA_000729995_03802; DFH23_07717; DFH23_06223; GCA_000729995_04405; GCA_000729995_05062; DFH23_04498; DFH23_04550; DFH23_04551; DFH23_01595; GCA_000729995_06826; DFH23_09847; GCA_000729995_08416; GCA_000729995_08655; GCA_000729995_08657; DFH23_09924; GCA_000729995_08879; GCA_000729995_08880; GCA_000729995_08934; GCA_000729995_09104; GCA_000729995_09210
Taxis, and Methyltransferase, chemotaxis proteins: DFH23_04685; DFH23_03962; DFH23_03961; DFH23_03959; cheD; cheB; DFH23_03956; DFH23_03955; GCA_000729995_01953; GCA_000729995_02020; DFH23_06223; GCA_000729995_04405; GCA_000729995_05062; DFH23_04498; DFH23_04550; DFH23_04551; DFH23_01595; GCA_000729995_06826; GCA_000729995_08416; GCA_000729995_08657; DFH23_09924; GCA_000729995_08879; GCA_000729995_08880; GCA_000729995_08934; GCA_000729995_09104
Mixed, incl. Two component signalling adaptor domain, and Chemotaxis: DFH23_04685; DFH23_03962; DFH23_03961; DFH23_03959; cheD; cheB; DFH23_03955; GCA_000729995_01953; GCA_000729995_02020; DFH23_06223; GCA_000729995_05062; DFH23_04550; DFH23_04551; DFH23_01595; GCA_000729995_08416; GCA_000729995_08657; DFH23_09924; GCA_000729995_08879; GCA_000729995_08880; GCA_000729995_09104
Mixed, incl. Chemotaxis, and Methyltransferase, chemotaxis proteins: DFH23_04685; DFH23_03962; DFH23_03961; DFH23_03959; cheD; cheB; DFH23_03955; DFH23_06223; GCA_000729995_05062; DFH23_04550; DFH23_04551; DFH23_01595; GCA_000729995_08416; GCA_000729995_09104
